Ribosome - Helicoverpa armigera (cotton bollworm)
KEGG pathway haw03010
Organism: Helicoverpa armigera (cotton bollworm) (Eukaryotes > Animals > Insects > Lepidoptera)
The steps and any description are KEGG's general ones. This genome's genes are matched to them by orthology.
Class: Genetic Information Processing > Translation

Genes:
  mRpL1 (110375090): large subunit ribosomal protein L1 [K02863]
  mRpL10 (110376961): large subunit ribosomal protein L10 [K02864]
  RpL10Ab (126054952): large subunit ribosomal protein L10Ae [K02865]
  RpL10 (110372688): large subunit ribosomal protein L10e [K02866]
  mRpL11 (110378595): large subunit ribosomal protein L11 [K02867]
  RpL11 (110383369): large subunit ribosomal protein L11e [K02868]
  RpL12 (110371278): large subunit ribosomal protein L12e [K02870]
  mRpL13 (110371256): large subunit ribosomal protein L13 [K02871]
  RpL13A (110380233): large subunit ribosomal protein L13Ae [K02872]
  RpL13 (110383262): large subunit ribosomal protein L13e [K02873]
  mRpL14 (110369813): large subunit ribosomal protein L14 [K02874]
  RpL14 (110370141): large ribosomal subunit protein eL14 [K02875]
  mRpL15 (110371942): large subunit ribosomal protein L15 [K02876]
  RpL15 (110377163): large subunit ribosomal protein L15e [K02877]
  mRpL16 (110375708): large subunit ribosomal protein L16 [K02878]
  mRpL17 (135117946): large subunit ribosomal protein L17 [K02879]
  RpL17 (110370402): large subunit ribosomal protein L17e [K02880]
  mRpL18 (110380194): large subunit ribosomal protein L18 [K02881]
  RpL18A (110381613): large subunit ribosomal protein L18Ae [K02882]
  RpL18 (110377972): large subunit ribosomal protein L18e [K02883]
  mRpL19 (110376253): large subunit ribosomal protein L19 [K02884]
  RpL19 (110380007): large subunit ribosomal protein L19e [K02885]
  mRpL2 (110373829): large subunit ribosomal protein L2 [K02886]
  mRpL20 (110379004): large subunit ribosomal protein L20 [K02887]
  mRpL21 (110374887): large subunit ribosomal protein L21 [K02888]
  RpL21 (110374424): large subunit ribosomal protein L21e [K02889]
  mRpL22 (110372293): large subunit ribosomal protein L22 [K02890]
  RpL22 (110372079): large subunit ribosomal protein L22e [K02891]
  mRpL23 (110370410): large subunit ribosomal protein L23 [K02892]
  RpL23A (110369959): large subunit ribosomal protein L23Ae [K02893]
  RpL23 (110373793): large subunit ribosomal protein L23e [K02894]
  RpL26 (110376089): large subunit ribosomal protein L26e [K02898]
  mRpL27 (110378346): large subunit ribosomal protein L27 [K02899]
  RpL27A (110375213): large subunit ribosomal protein L27Ae [K02900]
  RpL27 (110383711): large subunit ribosomal protein L27e [K02901]
  mRpL28 (110378444): large subunit ribosomal protein L28 [K02902]
  RpL28 (110373261): large subunit ribosomal protein L28e [K02903]
  mRpL3 (110373071): large subunit ribosomal protein L3 [K02906]
  mRpL30 (110374468): large subunit ribosomal protein L30 [K02907]
  RpL30 (110370135): large subunit ribosomal protein L30e [K02908]
  RpL31 (110378247): large subunit ribosomal protein L31e [K02910]
  mRpL32 (110374540): large subunit ribosomal protein L32 [K02911]
  RpL32 (126056134): large subunit ribosomal protein L32e [K02912]
  mRpL33 (110382880): large subunit ribosomal protein L33 [K02913]
  mRpL34 (110370360): large subunit ribosomal protein L34 [K02914]
  RpL34 (110379862): large subunit ribosomal protein L34e [K02915]
  mRpL35 (110380835): large subunit ribosomal protein L35 [K02916]
  RpL35A (110377665): large subunit ribosomal protein L35Ae [K02917]
  RpL35 (110375480): large subunit ribosomal protein L35e [K02918]
  RpL36 (110384293): large subunit ribosomal protein L36e [K02920]
  RpL37A (110382243): large subunit ribosomal protein L37Ae [K02921]
  RpL37-1 (110379005): large subunit ribosomal protein L37e [K02922]
  RpL38 (110381454): large subunit ribosomal protein L38e [K02923]
  RpL39 (110372318): large subunit ribosomal protein L39e [K02924]
  RpL3 (110371899): large subunit ribosomal protein L3e [K02925]
  mRpL4 (110384420): large subunit ribosomal protein L4 [K02926]
  RpL40 (110371622): ubiquitin-large subunit ribosomal protein L40e [K02927]
  RpL36A (110381911): large subunit ribosomal protein L44e [K02929]
  RpL4 (110378624): large subunit ribosomal protein L4e [K02930]
  RpL5 (110374448): large subunit ribosomal protein L5e [K02932]
  RpL6 (110370877): large subunit ribosomal protein L6e [K02934]
  mRpL12 (110372042): large subunit ribosomal protein L7/L12 [K02935]
  RpL7A (110381079): large subunit ribosomal protein L7Ae [K02936]
  RpL7 (110382060): large subunit ribosomal protein L7e [K02937]
  RpL8 (110384333): large subunit ribosomal protein L8e [K02938]
  mRpL9 (110373451): large subunit ribosomal protein L9 [K02939]
  RpL9 (110370731): large subunit ribosomal protein L9e [K02940]
  RpLP0 (110376586): large subunit ribosomal protein LP0 [K02941]
  RpLP1 (110369630): large subunit ribosomal protein LP1 [K02942]
  RpLP2 (110371698): large subunit ribosomal protein LP2 [K02943]
  mRpS10 (110373604): small subunit ribosomal protein S10 [K02946]
  RpS10b (110372387): small subunit ribosomal protein S10e [K02947]
  mRpS11 (110380772): small subunit ribosomal protein S11 [K02948]
  RpS11 (110371168): small subunit ribosomal protein S11e [K02949]
  mRpS12 (110382997): small subunit ribosomal protein S12 [K02950]
  RpS12 (110382058): small subunit ribosomal protein S12e [K02951]
  mRpS14 (126054939): small subunit ribosomal protein S14 [K02954]
  RpS14 (110384002): small subunit ribosomal protein S14e [K02955]
  bonsai (110373645): small subunit ribosomal protein S15 [K02956]
  RpS15A (110369993): small subunit ribosomal protein S15Ae [K02957]
  RpS15 (110370413): small subunit ribosomal protein S15e [K02958]
  mRpS16 (110380645): small subunit ribosomal protein S16 [K02959]
  RpS16 (110374168): small subunit ribosomal protein S16e [K02960]
  mRpS17 (110371246): small subunit ribosomal protein S17 [K02961]
  RpS17 (126055771): small subunit ribosomal protein S17e [K02962]
  RpS18 (110371897): small subunit ribosomal protein S18e [K02964]
  RpS19a (110384471): small subunit ribosomal protein S19e [K02966]
  mRpS2 (110384468): small subunit ribosomal protein S2 [K02967]
  RpS20 (110379519): small subunit ribosomal protein S20e [K02969]
  mRpS21 (110376893): small subunit ribosomal protein S21 [K02970]
  RpS21 (110380420): small subunit ribosomal protein S21e [K02971]
  RpS23 (110379840): small subunit ribosomal protein S23e [K02973]
  RpS24 (110376513): small subunit ribosomal protein S24e [K02974]
  RpS26 (110380260): small subunit ribosomal protein S26e [K02976]
  110372432: ubiquitin-ribosomal protein eS31 fusion protein [K02977]
  135117092: ubiquitin-ribosomal protein eS31 fusion protein [K02977]
  RpS27 (110376834): small subunit ribosomal protein S27e [K02978]
  RpS28b (126056987): small subunit ribosomal protein S28e [K02979]
  RpS29 (110373454): small subunit ribosomal protein S29e [K02980]
  RpS2 (110377400): small subunit ribosomal protein S2e [K02981]
  RpS30 (110373129): small subunit ribosomal protein S30e [K02983]
  RpS3A (110378513): small subunit ribosomal protein S3Ae [K02984]
  RpS3 (110373935): small subunit ribosomal protein S3e [K02985]
  RpS4 (110377951): small subunit ribosomal protein S4e [K02987]
  mRpS5 (110373436): small subunit ribosomal protein S5 [K02988]
  RpS5 (110384223): small subunit ribosomal protein S5e [K02989]
  mRpS6 (110372379): small subunit ribosomal protein S6 [K02990]
  RpS6 (110373823): small subunit ribosomal protein S6e [K02991]
  mRpS7 (110376302): small subunit ribosomal protein S7 [K02992]
  RpS7 (110377634): small subunit ribosomal protein S7e [K02993]
  RpS8 (110369661): small subunit ribosomal protein S8e [K02995]
  mRpS9 (110376348): small subunit ribosomal protein S9 [K02996]
  RpS9 (110377905): small subunit ribosomal protein S9e [K02997]
  110371370: small ribosomal subunit protein uS2 [K02998]
  135118549: small ribosomal subunit protein uS2 [K02998]
  Rack1 (110380511): guanine nucleotide-binding protein subunit beta-2-like 1 protein [K14753]
  110382396: peptidyl-tRNA hydrolase ICT1 (large subunit ribosomal protein L58) [K15033; EC 3.1.1.29]
  mRpS18B (110375421): small subunit ribosomal protein S18b, mitochondrial [K16174]
  110381045: uncharacterized protein LOC110381045 [K16830]
  mRpS22 (110369683): small subunit ribosomal protein S22 [K17401]
  mRpS23 (110377514): small subunit ribosomal protein S23 [K17402]
  mRpS24 (110375359): small subunit ribosomal protein S24 [K17403]
  mRpS25 (110379282): small subunit ribosomal protein S25 [K17404]
  mRpS26 (110376788): small subunit ribosomal protein S26 [K17405]
  110372309: small subunit ribosomal protein S27 [K17406]
  mRpS29 (110381840): small subunit ribosomal protein S29 [K17408]
  mRpS30 (110374364): small subunit ribosomal protein S30 [K17409]
  mRpS31 (110372908): small subunit ribosomal protein S31 [K17410]
  mRpS33 (110381458): small subunit ribosomal protein S33 [K17411]
  mRpS35 (110378632): small subunit ribosomal protein S35 [K17413]
  110372802: small subunit ribosomal protein S36 [K17414]
  mRpL37 (110373482): large subunit ribosomal protein L37 [K17418]
  mRpL38 (110371601): large subunit ribosomal protein L38 [K17419]
  mRpL39 (110377418): large subunit ribosomal protein L39 [K17420]
  mRpL41 (110377701): large subunit ribosomal protein L41 [K17422]
  mRpL42 (110383785): large subunit ribosomal protein L42 [K17423]
  mRpL43 (110380108): large subunit ribosomal protein L43 [K17424]
  mRpL44 (110370785): large subunit ribosomal protein L44 [K17425; EC 3.1.26.-]
  mRpL46 (110370716): large subunit ribosomal protein L46 [K17427]
  135116817: large ribosomal subunit protein uL29m-like [K17428]
  mRpL48 (110371625): large subunit ribosomal protein L48 [K17429]
  mRpL49 (126055359): large subunit ribosomal protein L49 [K17430]
  mRpL50 (110369710): large subunit ribosomal protein L50 [K17431]
  mRpL51 (110383782): large subunit ribosomal protein L51 [K17432]
  mRpL52 (110375517): large subunit ribosomal protein L52 [K17433]
  mRpL53 (110378908): large subunit ribosomal protein L53 [K17434]
  mRpL54 (110380677): large subunit ribosomal protein L54 [K17435]
  mRpL55 (110384061): large subunit ribosomal protein L55 [K17436]
  110371833: pentatricopeptide repeat domain-containing protein 3 (small subunit ribosomal protein S39) [K17659]
  KEH16_r01 (64988686): mitochondrial 12S ribosomal RNA [K26191]
  KEH16_r02 (64988684): mitochondrial 16S ribosomal RNA [K26192]
